# RNA biosynthesis > transcriptional regulation > MYB  transcription factor superfamily

Organism: Arabidopsis thaliana
Source: MapMan bin assignment (PLAZA 5.0)

RNA biosynthesis > transcriptional regulation > MYB  transcription factor superfamily > transcription factor (MYB) (131):
MYB6 MYB16 MYB28 MYB47 MYB83 MYB110 MYB108 MYB114 MYB56 MYB106 MYB3R-4 FLP MYB67 MYB29 MYB109 MYB1 MYB31 MYB3R2 MYB17 MYB13 MYB60 LAF1 MYB97 MYB92 MYB73
MYB117 MYB11 MYB104 MYB99 MYB102 MYB74 MYB69 PAP1 MYB22 MYB63 MYB53 MYB62 MYB36 AtMYB103 MYB77 MYB9 MYB25 MYB96 RAX2 MYB4 MYB32 MYB20 MYB119 MYBR1 MYB118
MYB112 MYB42 MYB115 MYB116 MYB54 MYB66 MYB111 MYB89 MYB10 MYB93 MYB21 MYB39 MYB72 MYB64 PC-MYB1 MYB80 MYB0 MYB50 MYB70 MYB46 MYB12 MYB79 MYB65 AS1 MYB76
MYB94 MYB87 MYB113 MYB98 MYB100 MYB85 MYB24 MYB5 MYB45 MYBL2 MYB41 MYB2 MYB105 MYB27 MYB55 TT2 TDF1 MYB86 MYB120 MYB26 MYB49 HOS10 MYB23 MYB43 MYB121
MYB51 MYB37 MYB305 MYB90 MYB3R-5 MYB7 MYB122 MYB30 MYB82 MYB88 MYB52 MYB107 AT1G18960 MYB84 MYB61 MYB3 MYB57 MYB95 MYB101 MYB81 MYB58 MYB34 MYB33 MYB15 DUO1
MYB78 MYB19 MYB68 MYB14 MYB48 MYB3R-3

RNA biosynthesis > transcriptional regulation > MYB  transcription factor superfamily > transcription factor (MYB-related) (39):
AT1G09710, AT1G19000, AT1G49010, AT1G58220, AT1G70000, AT1G74840, AT2G38090, AT3G10580, AT3G10585, AT3G10590, AT3G10595, AT3G11280, AT3G16350, AT4G09450, AT4G39380, AT5G01200, AT5G04760, AT5G05790, AT5G08520, AT5G23650, AT5G47290, AT5G47390, AT5G56840, AT5G58900, AT5G61620,
CPC, CPL3, ETC1, ETC2, maMYB, MEE3, RL1, RL3, RL4, RL5, RL6, TCL1, TKI1, TRY

RNA biosynthesis > transcriptional regulation > MYB  transcription factor superfamily > transcription factor (GARP) (36):
APL, APRR2, AT1G14600, AT1G25550, AT1G49560, AT1G68670, AT1G69580, AT2G01060, AT2G02060, AT2G03500, AT2G06020, AT2G20400, AT2G38300, AT2G40260, AT2G42660, AT3G04450, AT3G12730, AT3G13040, AT3G24120, AT3G25790, AT4G04605, AT4G37180, AT5G06800, AT5G45580, ATS,
GLK2, GPRI1, HRS1, KAN, KAN2, KAN3, MYR1, MYR2, PHL1, PHR1, UNE16

RNA biosynthesis > transcriptional regulation > MYB  transcription factor superfamily > transcription factor (REVEILLE) (10):
EPR1, LCL1, ASG4, RVE1, AT5G52660, CCA1, AT3G10113, RVE8, AT4G01280, RVE2

Identifier: 15.5.2
Parent bin: RNA biosynthesis > transcriptional regulation
Child terms with annotated genes: RNA biosynthesis > transcriptional regulation > MYB  transcription factor superfamily > transcription factor (MYB) (131); RNA biosynthesis > transcriptional regulation > MYB  transcription factor superfamily > transcription factor (MYB-related) (39); RNA biosynthesis > transcriptional regulation > MYB  transcription factor superfamily > transcription factor (GARP) (36); RNA biosynthesis > transcriptional regulation > MYB  transcription factor superfamily > transcription factor (REVEILLE) (10)
